One subsystem of EMBL GEMs Tetragenococcus muriaticus DSM 15685, a genome-scale metabolic model of Tetragenococcus muriaticus DSM 15685: 9 reactions and 9 genes.
The model file names no subsystems; reactions are grouped by the subsystem or pathway that their identifiers have in BiGG, VMH, KEGG or MetaCyc, so a group may be only a fragment of its pathway.

- Acetate + ATP <-> Acetyl phosphate + ADP in the cytosol. Acetate kinase (EC 2.7.2.15), encoded by WP_028790691.1.
- Acetyl-CoA + Phosphate <-> Acetyl phosphate + CoA in the cytosol. Phosphotransacetylase (EC 2.3.1.8), encoded by WP_028790538.1.
- L-Lactate <-> D-Lactate in the cytosol. Lactate racemase (EC 5.1.2.1), no gene assigned.
- Reduced glutathione + D-Lactaldehyde + NAD+ <-> H+ + (R)-S-Lactoylglutathione + NADH in the cytosol. D-Lactaldehyde NAD+ oxidoreductase (glutathione-formylating), no gene assigned.
- H+ + Oxaloacetate -> CO2 + Pyruvate in the cytosol. Oxaloacetate decarboxylase (EC 4.1.1.3), encoded by WP_028790786.1 or (WP_028790786.1 and WP_028790789.1).
- CoA + Pyruvate -> Acetyl-CoA + Formate in the cytosol. Pyruvate formate lyase (EC 2.3.1.54), encoded by WP_028790311.1 or (WP_028790310.1 and WP_028790311.1) or (WP_028790779.1 and WP_038027688.1).
- Acetaldehyde + CoA + NAD+ <-> Acetyl-CoA + H+ + NADH in the cytosol. Acetaldehyde dehydrogenase (acetylating) (EC 1.2.1.10), encoded by WP_028789727.1.
- Acetyl-CoA + 2 H+ + 2 NADH -> CoA + Ethanol + 2 NAD+ in the cytosol. Acetaldehyde dehydrogenase, encoded by WP_028789727.1.
- Ethanol + NAD+ <-> Acetaldehyde + H+ + NADH in the cytosol. Alcohol dehydrogenase (ethanol) (EC 1.1.1.71), encoded by WP_028789727.1.

Genes: WP_028789727.1, WP_028790691.1, WP_028790786.1, WP_028790789.1, WP_028790311.1, WP_028790310.1, WP_028790779.1, WP_038027688.1, WP_028790538.1

Subsystem: Pyruvate metabolism